A KEGG organism pathway
Organism: Pseudalgibacter alginicilyticus (Prokaryotes > Bacteria > Bacteroidota > Pseudalgibacter)
The steps and any description are KEGG's general ones. This genome's genes are matched to them by orthology.

[Genes]
* APS56_05330: hypothetical protein [K16703; EC 2.4.-.-]
* APS56_02160: acyltransferase [K19294]
* APS56_02250: acyltransferase [K19294]
* APS56_09075: acyltransferase [K19294]
* APS56_12770: glycosyltransferase [K11936; EC 2.4.1.-]
* APS56_07375: serine acetyltransferase [K00640; EC 2.3.1.30]

The pathway described above: Exopolysaccharide biosynthesis - Pseudalgibacter alginicilyticus
KEGG pathway ahz00543
Class: Metabolism > Glycan biosynthesis and metabolism
